L-alanine degradation via transaminase pathway in Syncephalis pseudoplumigaleata

Class: Amino-acid degradation. Proteins placed by automatic annotation (unreviewed entries).

Other members. Genes: SYNPS1DRAFT_15890 (A0A4P9YYT0)
